phosphatidate metabolism, as a signaling molecule

Organism: Solanum tuberosum
Source: PotatoCyc table of 20230103 (computationally predicted pathway/genome database)

Steps:
1. a 1,2-diacyl-sn-glycerol 3-diphosphate + H2O => a phosphatidate + phosphate + H+ (EC 3.6.1.75; RXN-11277)
   enzyme: diacylglycerol pyrophosphate phosphatase, encoded by Soltu.DM.04G013960, Soltu.DM.05G003920, Soltu.DM.05G003950
   follows step 5
2. a 1-phosphatidyl-1D-myo-inositol 4,5-bisphosphate + H2O => a 1,2-diacyl-sn-glycerol + D-myo-inositol (1,4,5)-trisphosphate + H+ (EC 3.1.4.11; 3.1.4.11-RXN)
   enzyme: 1-phosphatidylinositol-4,5-bisphosphate phosphodiesterase, encoded by Soltu.DM.03G013080, Soltu.DM.05G022790, Soltu.DM.06G003140, Soltu.DM.06G009260, Soltu.DM.06G009270, Soltu.DM.06G032310, Soltu.DM.10G019680
3. ATP + a 1,2-diacyl-sn-glycerol => H+ + a phosphatidate + ADP (EC 2.7.1.107; DIACYLGLYKIN-RXN)
   enzyme: diacylglycerol kinase, encoded by Soltu.DM.01G034100, Soltu.DM.03G029480, Soltu.DM.05G027140, Soltu.DM.06G000390, Soltu.DM.06G004970, Soltu.DM.07G001850, Soltu.DM.07G001860, Soltu.DM.07G019040, Soltu.DM.09G001640, Soltu.DM.09G001650, Soltu.DM.09G001660, Soltu.DM.10G004550, Soltu.DM.10G004560, Soltu.DM.12G013410, Soltu.DM.12G022300
4. a phosphatidylcholine + H2O => a phosphatidate + choline + H+ (EC 3.1.4.4; PHOSCHOL-RXN)
   enzyme: phosphatidylcholine cholineesterase, encoded by Soltu.DM.01G020480, Soltu.DM.01G032650, Soltu.DM.01G039740, Soltu.DM.01G042810, Soltu.DM.02G005480, Soltu.DM.02G023290, Soltu.DM.03G030690, Soltu.DM.03G036240, Soltu.DM.04G027870, Soltu.DM.04G037130, Soltu.DM.06G023780, Soltu.DM.06G025540, Soltu.DM.08G015290, Soltu.DM.08G015300, Soltu.DM.08G017850, Soltu.DM.08G026790, Soltu.DM.10G006880, Soltu.DM.10G012190, Soltu.DM.12G028870
5. a phosphatidate + ATP <=> a 1,2-diacyl-sn-glycerol 3-diphosphate + ADP (EC 2.7.4; RXN-13336)
   no enzyme is linked to this step in the database
   follows step 1, 3

Genes (44): Soltu.DM.04G013960, Soltu.DM.05G003920, Soltu.DM.05G003950, Soltu.DM.03G013080, Soltu.DM.05G022790, Soltu.DM.06G003140, Soltu.DM.06G009260, Soltu.DM.06G009270, Soltu.DM.06G032310, Soltu.DM.10G019680, Soltu.DM.01G034100, Soltu.DM.03G029480, Soltu.DM.05G027140, Soltu.DM.06G000390, Soltu.DM.06G004970, Soltu.DM.07G001850, Soltu.DM.07G001860, Soltu.DM.07G019040, Soltu.DM.09G001640, Soltu.DM.09G001650, Soltu.DM.09G001660, Soltu.DM.10G004550, Soltu.DM.10G004560, Soltu.DM.12G013410, Soltu.DM.12G022300, Soltu.DM.01G020480, Soltu.DM.01G032650, Soltu.DM.01G039740, Soltu.DM.01G042810, Soltu.DM.02G005480, Soltu.DM.02G023290, Soltu.DM.03G030690, Soltu.DM.03G036240, Soltu.DM.04G027870, Soltu.DM.04G037130, Soltu.DM.06G023780, Soltu.DM.06G025540, Soltu.DM.08G015290, Soltu.DM.08G015300, Soltu.DM.08G017850, Soltu.DM.08G026790, Soltu.DM.10G006880, Soltu.DM.10G012190, Soltu.DM.12G028870

Identifier: PWY-7039
Synonyms: PA metabolism
Pathway class: Phospholipid Biosynthesis
Evidence in the reference record: computational

Summary (from the reference record of this pathway):
Phosphatidate (PA) is an intermediate in structural lipid biosynthesis (see phospholipid biosynthesis II and triacylglycerol biosynthesis). PA has also emerged as an important second messenger in plants as it was known for animals. In plants, PA is rapidly and transiently generated in response to a number of biotic (pathogens) and abiotic (such as cold and salt stress) stimulates (reviewed in [PMID 16023886]). Using a so-called differential labeling method, it was shown that there are two pathways, the phospholipase C and diacylglycerol kinase pathway (PLC pathway), and the phospholipase D pathway (PLD pathway), that generate PA as a signaling molecule in response to environmental signals (reviewed in [PMID 19394438]). In the PLC pathway, phosphatidylinositol-4,5-bisphosphate, derived from phosphatidylinositol, is converted to diacylglycerol which is rapidly phosphorylated to PA. In the PLD pathway, PA is directly formed from structural lipid phosphatidylcholine. The two pathways are differentially activated in response to different stimulates [PMID 16023886]. Once formed, PA can be further converted to diacylglycerol pyrophosphate (DGPP) by PA kinase (reviewed in [PMID 16469533]). This is a possible mechanism in PA attenuation. Interestingly, mammals do not seem to have PA kinase activity.
